DUMP biosynthesis in Acidithiobacillus ferridurans

Class: Pyrimidine metabolism. Proteins placed by automatic annotation (unreviewed entries).

Sub-pathway: dUMP from dCTP (dUTP route)
Step 1 of 2: dCTP deaminase (EC 3.5.4.13). Genes: dcd (AFERRID_06210, A0A2Z6IKT4)
  dCTP + H2O + H(+) = dUTP + NH4(+) [RHEA:22680]
